# Phenylalanine, tyrosine and tryptophan biosynthesis - Pandoraea commovens
KEGG pathway pcom00400
Organism: Pandoraea commovens (Prokaryotes > Bacteria > Betaproteobacteria > Pandoraea)
The steps and any description are KEGG's general ones. This genome's genes are matched to them by orthology.
Class: Metabolism > Amino acid metabolism

Tryptophan biosynthesis, chorismate => tryptophan (module M00023, complete in this genome)
1) Chorismate => Anthranilate. Chorismate + Ammonia <=> Anthranilate + Pyruvate + H2O (R00985, EC 4.1.3.27). Catalysed by anthranilate synthase component I: trpE (NTU39_24085); anthranilate synthase component II: NTU39_24140. Alternatively: Chorismate + L-Glutamine <=> Anthranilate + Pyruvate + L-Glutamate (R00986, EC 4.1.3.27). Catalysed by anthranilate synthase component I: trpE; anthranilate synthase component II: NTU39_24140.
2) Anthranilate <=> N-(5-Phospho-D-ribosyl)anthranilate. N-(5-Phospho-D-ribosyl)anthranilate + Diphosphate <=> Anthranilate + 5-Phospho-alpha-D-ribose 1-diphosphate (R01073, EC 2.4.2.18). Catalysed by anthranilate phosphoribosyltransferase: trpD (NTU39_24145).
3) N-(5-Phospho-D-ribosyl)anthranilate <=> 1-(2-Carboxyphenylamino)-1-deoxy-D-ribulose 5-phosphate (R03509, EC 5.3.1.24). Catalysed by phosphoribosylanthranilate isomerase: NTU39_10605.
4) 1-(2-Carboxyphenylamino)-1-deoxy-D-ribulose 5-phosphate <=> Indoleglycerol phosphate. 1-(2-Carboxyphenylamino)-1-deoxy-D-ribulose 5-phosphate <=> Indoleglycerol phosphate + CO2 + H2O (R03508, EC 4.1.1.48). Catalysed by indole-3-glycerol phosphate synthase: trpC (NTU39_24150).
5) Indoleglycerol phosphate <=> L-Tryptophan. L-Serine + Indoleglycerol phosphate <=> L-Tryptophan + D-Glyceraldehyde 3-phosphate + H2O (R02722, EC 4.2.1.20). Catalysed by tryptophan synthase alpha chain: trpA (NTU39_10620); tryptophan synthase beta chain: trpB (NTU39_10610).

Phenylalanine biosynthesis, chorismate => phenylpyruvate => phenylalanine (module M00024, complete in this genome)
1) Chorismate <=> Prephenate (R01715, EC 5.4.99.5). Catalysed by chorismate mutase: aroQ (NTU39_07505); chorismate mutase / prephenate dehydratase: pheA (NTU39_07230).
2) Prephenate => Phenylpyruvate. Prephenate <=> Phenylpyruvate + H2O + CO2 (R01373, EC 4.2.1.51, 4.2.1.91). Catalysed by cyclohexadienyl dehydratase: NTU39_25910; chorismate mutase / prephenate dehydratase: pheA.
3) Phenylpyruvate <=> L-Phenylalanine. L-Phenylalanine + 2-Oxoglutarate <=> Phenylpyruvate + L-Glutamate (R00694, EC 2.6.1.57, 2.6.1.9). Catalysed by histidinol-phosphate aminotransferase: hisC (NTU39_10655), hisC (NTU39_24725); aromatic-amino-acid transaminase: NTU39_04070, NTU39_09980, NTU39_25200.

Tyrosine biosynthesis, chorismate => HPP => tyrosine (module M00025, complete in this genome)
1) Chorismate <=> Prephenate. Reaction R01715 (aroQ, pheA), as in step 1 of module M00024.
2) Prephenate <=> 3-(4-Hydroxyphenyl)pyruvate. Prephenate + NAD+ <=> 3-(4-Hydroxyphenyl)pyruvate + CO2 + NADH + H+ (R01728, EC 1.3.1.12). Catalysed by prephenate dehydrogenase: NTU39_07235.
3) 3-(4-Hydroxyphenyl)pyruvate <=> L-Tyrosine. L-Tyrosine + 2-Oxoglutarate <=> 3-(4-Hydroxyphenyl)pyruvate + L-Glutamate (R00734, EC 2.6.1.57, 2.6.1.9). Catalysed by histidinol-phosphate aminotransferase: hisC; aromatic-amino-acid transaminase: NTU39_04070, NTU39_09980, NTU39_25200.

Shikimate pathway, phosphoenolpyruvate + erythrose-4P => chorismate (module M00022, partly present)
1) Phosphoenolpyruvate + D-Erythrose 4-phosphate => 2-Dehydro-3-deoxy-D-arabino-heptonate 7-phosphate. Phosphoenolpyruvate + D-Erythrose 4-phosphate + H2O <=> 2-Dehydro-3-deoxy-D-arabino-heptonate 7-phosphate + Orthophosphate (R01826, EC 2.5.1.54). Catalysed by 3-deoxy-7-phosphoheptulonate synthase: aroG (NTU39_21520).
2) 2-Dehydro-3-deoxy-D-arabino-heptonate 7-phosphate => 3-Dehydroquinate. 2-Dehydro-3-deoxy-D-arabino-heptonate 7-phosphate <=> 3-Dehydroquinate + Orthophosphate (R03083, EC 4.2.3.4). Catalysed by 3-dehydroquinate synthase: aroB (NTU39_24885).
3) 3-Dehydroquinate <=> 3-Dehydroshikimate. 3-Dehydroquinate <=> 3-Dehydroshikimate + H2O (R03084, EC 4.2.1.10). Catalysed by 3-dehydroquinate dehydratase II: NTU39_14810, aroQ (NTU39_23675).
4) 3-Dehydroshikimate <=> Shikimate. Shikimate + NADP+ <=> 3-Dehydroshikimate + NADPH + H+ (R02413, EC 1.1.1.25). Catalysed by shikimate dehydrogenase: aroE (NTU39_23635).
5) Shikimate => Shikimate 3-phosphate. Reaction R02412. No gene is listed for this step.
6) Shikimate 3-phosphate <=> 5-O-(1-Carboxyvinyl)-3-phosphoshikimate. Phosphoenolpyruvate + Shikimate 3-phosphate <=> Orthophosphate + 5-O-(1-Carboxyvinyl)-3-phosphoshikimate (R03460, EC 2.5.1.19). Catalysed by 3-phosphoshikimate 1-carboxyvinyltransferase: aroA (NTU39_07240).
7) 5-O-(1-Carboxyvinyl)-3-phosphoshikimate => Chorismate. 5-O-(1-Carboxyvinyl)-3-phosphoshikimate <=> Chorismate + Orthophosphate (R01714, EC 4.2.3.5). Catalysed by chorismate synthase: aroC (NTU39_16395).

Further reactions
- Prephenate => L-Arogenate. Oxaloacetate + L-Arogenate <=> L-Aspartate + Prephenate (R01731, EC 2.6.1.57). Catalysed by aromatic-amino-acid transaminase: NTU39_04070, NTU39_09980, NTU39_25200.
- L-Arogenate => L-Phenylalanine. L-Arogenate <=> L-Phenylalanine + H2O + CO2 (R00691, EC 4.2.1.51, 4.2.1.91). Catalysed by cyclohexadienyl dehydratase: NTU39_25910; chorismate mutase / prephenate dehydratase: pheA.
- Indoleglycerol phosphate <=> Indole. Indoleglycerol phosphate <=> Indole + D-Glyceraldehyde 3-phosphate (R02340, EC 4.2.1.20). Catalysed by tryptophan synthase alpha chain: trpA; tryptophan synthase beta chain: trpB.
- Indole => L-Tryptophan. L-Serine + Indole <=> L-Tryptophan + H2O (R00674, EC 4.2.1.20). Catalysed by tryptophan synthase alpha chain: trpA; tryptophan synthase beta chain: trpB.
- L-Phenylalanine => L-Tyrosine. Tetrahydrobiopterin + L-Phenylalanine + Oxygen <=> Dihydrobiopterin + L-Tyrosine + H2O (R01795, EC 1.14.16.1). Catalysed by phenylalanine-4-hydroxylase: phhA (NTU39_26755).

Modules complete in this genome
- Tryptophan biosynthesis, chorismate => tryptophan (M00023)
- Phenylalanine biosynthesis, chorismate => phenylpyruvate => phenylalanine (M00024)
- Tyrosine biosynthesis, chorismate => HPP => tyrosine (M00025)
